263819.5 (emmamglass/ProbioticsAndWomensHealth): Pantothenate and CoA biosynthesis
Organism: Yersinia aleksiciae
15 reactions and 23 genes.
The model file names no subsystems; reactions are grouped by the subsystem or pathway that their identifiers have in BiGG, VMH, KEGG or MetaCyc, so a group may be only a fragment of its pathway.
Identifiers like ddf:DEFDS_2126 are KEGG genes, often of other species, which seem to stand in for this genome's matching genes.

reaction | equation | compartment | EC | gene rule | PMID
(R)-Pantoate:NADP+ 2-oxidoreductase | Pantoate + NADP <=> 2-Dehydropantoate + NADPH + H+ | cytosol | 1.1.1.169 | ddf:DEFDS_2126 or yak:ACZ76_13940 or sdz:Asd1617_00381 | -
3-CH3-2-OXOBUTANOATE-OH-CH3-XFER-RXN | H2O + 3-Methyl-2-oxobutanoate + 5-10-Methylenetetrahydrofolate <=> Tetrahydrofolate + 2-Dehydropantoate | cytosol | 2.1.2.11 | yak:ACZ76_12720 or klw:DA718_15635 | -
Acetolactate Synthase | 2 Pyruvate + H+ => ALCTT + CO2 | cytosol | 2.2.1.6 | yak:ACZ76_09920 or rub:GBA63_11955 or yep:YE105_C0777 or ysi:BF17_13415 or yak:ACZ76_09925 or yen:YE0659 or yak:ACZ76_10900 or cnt:JT31_20490 | -
2,3-Dihydroxy-3-Methylbutanoate:Nadp+ Oxidoreductase (Isomerizing) | NADPH + H+ + ALCTT <=> NADP + 2,3-Dihydroxy-isovalerate | cytosol | 1.1.1.86 | yak:ACZ76_09960 | -
2,3-Dihydroxy-3-methylbutanoate hydro-lyase | 2,3-Dihydroxy-isovalerate => H2O + 3-Methyl-2-oxobutanoate | cytosol | 4.2.1.9 | yak:ACZ76_09935 | -
ATP:pantothenate 4'-phosphotransferase | Pantetheine + ATP <=> Phosphopantetheine + ADP + H+ | cytosol | 2.7.1.33, 2.7.1.34 | yak:ACZ76_07540 | -
[Acyl-carrier-protein] 4'-pantetheine-phosphohydrolase | H2O + ACP <=> apo-ACP + 2 H+ + Phosphopantetheine | cytosol | 3.1.4.14 | yak:ACZ76_13845 | -
Dephospho-CoA nucleotidohydrolase | H2O + Dephospho-CoA <=> AMP + 2 H+ + Phosphopantetheine | cytosol | 3.6.1.9 | yak:ACZ76_12845 | -
Pantetheine-Phosphate Adenylyltransferase | ATP + Phosphopantetheine => PPi + Dephospho-CoA | cytosol | 2.7.7.3 | yak:ACZ76_09520 | -
Dephospho-Coa Kinase | ATP + Dephospho-CoA => CoA + ADP + H+ | cytosol | 2.7.1.24 | asu:Asuc_0609 or yak:ACZ76_12535 | -
CoA:apo-[acyl-carrier-protein] pantetheinephosphotransferase | CoA + apo-ACP <=> Adenosine 3-5-bisphosphate + ACP | cytosol | 2.7.8.-, 2.7.8.7 | yak:ACZ76_03970 | -
ATP:pantothenate 4'-phosphotransferase | PAN + ATP <=> 4-phosphopantothenate + ADP + H+ | cytosol | 2.7.1.33 | yak:ACZ76_07540 | -
(R)-4'-Phosphopantothenate:L-Cysteine Ligase | 4-phosphopantothenate + CTP + L-Cysteine => PPi + CMP + 2 H+ + (R)-4'-Phosphopantothenoyl-L-cysteine | cytosol | 6.3.2.5 | yak:ACZ76_09495 | -
ATP:pantothenate 4'-phosphotransferase | N-Pantothenoylcysteine + ATP <=> (R)-4'-Phosphopantothenoyl-L-cysteine + ADP + H+ | cytosol | 2.7.1.33 | yak:ACZ76_07540 | -
N-[(R)-4'-Phosphopantothenoyl]-L-cysteine carboxy-lyase | (R)-4'-Phosphopantothenoyl-L-cysteine + H+ => CO2 + Phosphopantetheine | cytosol | 4.1.1.36 | yak:ACZ76_09495 | -

Genes: asu:Asuc_0609, yak:ACZ76_12535, ddf:DEFDS_2126, yak:ACZ76_13940, sdz:Asd1617_00381, yak:ACZ76_09920, rub:GBA63_11955, yep:YE105_C0777, ysi:BF17_13415, yak:ACZ76_09925, yen:YE0659, yak:ACZ76_10900, cnt:JT31_20490, yak:ACZ76_07540, yak:ACZ76_12720, klw:DA718_15635, yak:ACZ76_09935, yak:ACZ76_13845, yak:ACZ76_09495, yak:ACZ76_03970, yak:ACZ76_12845, yak:ACZ76_09520, yak:ACZ76_09960